# RNA degradation - Mannheimia glucosida
KEGG pathway mglu03018
Organism: Mannheimia glucosida (Prokaryotes > Bacteria > other Gammaproteobacteria > Mannheimia)
Genes are placed on KEGG's reference pathway by orthology. The organism may not use every step.
Only part of this genome's gene assignments is listed here.
Class: Genetic Information Processing > Folding, sorting and degradation

The correct processing, quality control and turnover of cellular RNA molecules are critical to many aspects in the expression of genetic information. In eukaryotes, two major pathways of mRNA decay exist and both pathways are initiated by poly(A) shortening of the mRNA. In the 5' to 3' pathway, this is followed by decapping which then permits the 5' to 3' exonucleolytic degradation of transcripts. In the 3' to 5' pathway, the exosome, a large multisubunit complex, plays a key role. The exosome exists in archaeal cells, too. In bacteria, endoribonuclease E, a key enzyme involved in RNA decay and processing, organizes a protein complex called degradosome. RNase E or R interacts with the phosphate-dependent exoribonuclease polynucleotide phosphorylase, DEAD-box helicases, and additional factors in the RNA-degrading complex.

Genes
pfkA (ACJ7Z2_09550): 6-phosphofructokinase 1 [K00850; EC 2.7.1.11]
pnp (ACJ7Z2_08400): polyribonucleotide nucleotidyltransferase [K00962; EC 2.7.7.8]
rho (ACJ7Z2_10285): transcription termination factor Rho [K03628]
rhlB (ACJ7Z2_09115): ATP-dependent RNA helicase RhlB [K03732; EC 5.6.2.7]
dnaK (ACJ7Z2_01125): molecular chaperone DnaK [K04043]
groL (ACJ7Z2_09455): chaperonin GroEL [K04077; EC 5.6.1.7]
